Pathway: Glycine, serine and threonine metabolism - Sorangium sp. So ce836
KEGG pathway sorg00260
Organism: Sorangium sp. So ce836 (Prokaryotes > Bacteria > Myxococcota > Sorangium)
Genes are placed on KEGG's reference pathway by orthology. The organism may not use every step.
Only part of this genome's gene assignments is listed here.
Class: Metabolism > Amino acid metabolism

[Threonine biosynthesis, aspartate => homoserine => threonine (module M00018, complete in this genome)]
(1) L-Aspartate => 4-Phospho-L-aspartate. ATP + L-Aspartate <=> ADP + 4-Phospho-L-aspartate (R00480, EC 2.7.2.4). Catalysed by aspartate kinase: lysC_1 (NQZ70_02645), lysC_2 (NQZ70_03157), ask (NQZ70_07718), lysC_3 (NQZ70_10610).
(2) 4-Phospho-L-aspartate => L-Aspartate 4-semialdehyde. L-Aspartate 4-semialdehyde + Orthophosphate + NADP+ <=> 4-Phospho-L-aspartate + NADPH + H+ (R02291, EC 1.2.1.11). Catalysed by aspartate-semialdehyde dehydrogenase: asd (NQZ70_06876).
(3) L-Aspartate 4-semialdehyde <=> L-Homoserine. L-Homoserine + NAD+ <=> L-Aspartate 4-semialdehyde + NADH + H+ (R01773, EC 1.1.1.3). Catalysed by homoserine dehydrogenase: hom (NQZ70_06133). Alternatively: L-Homoserine + NADP+ <=> L-Aspartate 4-semialdehyde + NADPH + H+ (R01775, EC 1.1.1.3). Catalysed by homoserine dehydrogenase: hom.
(4) L-Homoserine => O-Phospho-L-homoserine. ATP + L-Homoserine <=> ADP + O-Phospho-L-homoserine (R01771, EC 2.7.1.39). Catalysed by homoserine kinase type II: thrB_1 (NQZ70_00639).
(5) O-Phospho-L-homoserine => L-Threonine. O-Phospho-L-homoserine + H2O <=> L-Threonine + Orthophosphate (R01466, EC 4.2.3.1). Catalysed by threonine synthase: NQZ70_10547.

[Cysteine biosynthesis, homocysteine + serine => cysteine (module M00338, complete in this genome)]
(1) L-Serine + L-Homocysteine => L-Cystathionine. L-Serine + L-Homocysteine <=> L-Cystathionine + H2O (R01290, EC 4.2.1.22). Catalysed by cystathionine beta-synthase: cbs_1 (NQZ70_00696), cbs_2 (NQZ70_10217).
(2) L-Cystathionine <=> L-Cysteine. L-Cystathionine + H2O <=> L-Cysteine + Ammonia + 2-Oxobutanoate (R01001, EC 4.4.1.1). Catalysed by cystathionine gamma-lyase: metC (NQZ70_07649).

[Glycine cleavage system (module M00621, partly present)]
(1) Glycine + Lipoylprotein <=> [Protein]-S8-aminomethyldihydrolipoyllysine + CO2 (R03425, EC 1.4.4.2). Catalysed by glycine cleavage system P protein (glycine dehydrogenase) subunit 1: gcvPA (NQZ70_02501).
(2) [Protein]-S8-aminomethyldihydrolipoyllysine + Tetrahydrofolate <=> Dihydrolipoylprotein + 5,10-Methylenetetrahydrofolate + Ammonia (R04125, EC 2.1.2.10). Catalysed by glycine cleavage system T protein (aminomethyltransferase): gcvT_1 (NQZ70_02503).
(3) Dihydrolipoylprotein => Lipoylprotein. Dihydrolipoylprotein + NAD+ <=> Lipoylprotein + NADH + H+ (R03815, EC 1.8.1.4). Catalysed by dihydrolipoyl dehydrogenase: pdhD (NQZ70_09334).
(4) From the substrate of step 2: Glycine + Tetrahydrofolate => Ammonia + 5,10-Methylenetetrahydrofolate. Glycine + Tetrahydrofolate + NAD+ <=> 5,10-Methylenetetrahydrofolate + Ammonia + CO2 + NADH + H+ (R01221, EC 1.4.1.27). Catalysed by glycine cleavage system P protein (glycine dehydrogenase) subunit 1: gcvPA; dihydrolipoyl dehydrogenase: pdhD; glycine cleavage system T protein (aminomethyltransferase): gcvT_1; glycine cleavage system H protein: gcvH (NQZ70_02502).

[Serine biosynthesis, glycerate-3P => serine (module M00020, partly present)]
(1) 3-Phospho-D-glycerate <=> 3-Phosphonooxypyruvate. 3-Phospho-D-glycerate + NAD+ <=> 3-Phosphonooxypyruvate + NADH + H+ (R01513, EC 1.1.1.95). Catalysed by D-3-phosphoglycerate dehydrogenase / 2-oxoglutarate reductase: serA (NQZ70_05326).
(2) 3-Phosphonooxypyruvate <=> O-Phospho-L-serine. O-Phospho-L-serine + 2-Oxoglutarate <=> 3-Phosphonooxypyruvate + L-Glutamate (R04173, EC 2.6.1.52). Catalysed by phosphoserine aminotransferase: serC (NQZ70_05644).
(3) O-Phospho-L-serine => L-Serine. Reaction R00582.

[Further reactions]
- L-Aspartate 4-semialdehyde => L-2,4-Diaminobutanoate. L-Glutamate + L-Aspartate 4-semialdehyde <=> 2-Oxoglutarate + L-2,4-Diaminobutanoate (R06977, EC 2.6.1.76). Catalysed by diaminobutyrate-2-oxoglutarate transaminase: NQZ70_05248, dat_2 (NQZ70_05249), dat_3 (NQZ70_09783).
- Glycine <=> L-Serine. 5,10-Methylenetetrahydrofolate + Glycine + H2O <=> Tetrahydrofolate + L-Serine (R00945, EC 2.1.2.1). Catalysed by glycine hydroxymethyltransferase: glyA (NQZ70_08034).
- L-Serine => Pyruvate. L-Serine <=> Pyruvate + Ammonia (R00220, EC 4.3.1.19). Catalysed by threonine dehydratase: tdcB (NQZ70_06785).
- L-Threonine <=> Glycine. L-Threonine <=> Glycine + Acetaldehyde (R00751, EC 4.1.2.48). Catalysed by threonine aldolase: ltaE (NQZ70_02535).
- Glycine => Glyoxylate. Glycine + H2O + Oxygen <=> Glyoxylate + Ammonia + Hydrogen peroxide (R00366, EC 1.4.3.3). Catalysed by D-amino-acid oxidase: aao (NQZ70_06852).
- Glycine <=> L-2-Amino-3-oxobutanoic acid. Acetyl-CoA + Glycine <=> CoA + L-2-Amino-3-oxobutanoic acid (R00371, EC 2.3.1.29). Catalysed by glycine C-acetyltransferase: kbl (NQZ70_08633).
- Glycine => Guanidinoacetate. L-Arginine + Glycine <=> L-Ornithine + Guanidinoacetate (R00565, EC 2.1.4.1). Catalysed by glycine amidinotransferase: strB1 (NQZ70_02476).
- Glycine <=> L-Allothreonine. L-Allothreonine <=> Glycine + Acetaldehyde (R06171, EC 4.1.2.48). Catalysed by threonine aldolase: ltaE.
- L-Allothreonine => L-2-Amino-3-oxobutanoic acid. L-Allothreonine + NADP+ <=> L-2-Amino-3-oxobutanoic acid + NADPH + H+ (R10851, EC 1.1.1.381). Catalysed by 3-hydroxy acid dehydrogenase / malonic semialdehyde reductase: ydfG (NQZ70_04907).
- L-Threonine => 2-Oxobutanoate. L-Threonine <=> 2-Oxobutanoate + Ammonia (R00996, EC 4.3.1.19). Catalysed by threonine dehydratase: tdcB.
- L-Threonine => L-2-Amino-3-oxobutanoic acid. L-Threonine + NAD+ <=> L-2-Amino-3-oxobutanoic acid + NADH + H+ (R01465, EC 1.1.1.103). Catalysed by threonine 3-dehydrogenase: tdh (NQZ70_08632).
- L-Serine => L-Cysteine. L-Serine + Hydrogen sulfide <=> L-Cysteine + H2O (R00891, EC 4.2.1.22). Catalysed by cystathionine beta-synthase: cbs_1, cbs_2.
- L-Serine => L-Tryptophan. L-Serine + Indoleglycerol phosphate <=> L-Tryptophan + D-Glyceraldehyde 3-phosphate + H2O (R02722, EC 4.2.1.20). Catalysed by tryptophan synthase alpha chain: trpA_1 (NQZ70_01611), trpA_2 (NQZ70_05124).
- D-Glycerate => 2-Phospho-D-glycerate. D-Glycerate + ATP <=> 2-Phospho-D-glycerate + ADP (R08572, EC 2.7.1.165). Catalysed by glycerate 2-kinase: NQZ70_03802.
- 2-Phospho-D-glycerate <=> 3-Phospho-D-glycerate (R01518, EC 5.4.2.12). Catalysed by 2,3-bisphosphoglycerate-independent phosphoglycerate mutase: gpmI (NQZ70_01538).

[Modules complete in this genome]
- Cysteine biosynthesis, homocysteine + serine => cysteine (M00338)
- Threonine biosynthesis, aspartate => homoserine => threonine (M00018)
